KBase model GCF_000013565.1: Fatty acid biosynthesis
Organism: Jannaschia sp. CCS1
29 reactions and 27 genes.
The model file names no subsystems; reactions are grouped by the subsystem or pathway that their identifiers have in BiGG, VMH, KEGG or MetaCyc, so a group may be only a fragment of its pathway.

1. biotin-carboxyl-carrier-protein:carbon-dioxide ligase (ADP-forming), EC 6.3.4.14
   ATP + H2CO3 + Holo-[carboxylase] <-> ADP + Phosphate + H+ + Carboxybiotin-carboxyl-carrier protein  (cytosol)
   Genes: JANN_RS13760 and JANN_RS13755
   KEGG R04385

2. Dodecanoyl-[acyl-carrier protein]:malonyl-CoA C-acyltransferase(decarboxylating, oxoacyl- and enoyl-reducing), EC 1.3.1.9, 2.3.1.86
   NADH + 2 H+ + (2E)-Dodecenoyl-[acp] -> NAD + Dodecanoyl-ACP  (cytosol)
   Genes: JANN_RS08395 and JANN_RS12530
   KEGG R04724

3. dodecanoyl-[acyl-carrier-protein]:malonyl-[acyl-carrier-protein] C-acyltransferase (decarboxylating), EC 2.3.1.179, 2.3.1.180, 2.3.1.41
   Dodecanoyl-ACP + Malonyl-acyl-carrierprotein- -> CO2 + 3-oxotetradecanoyl-acp + ACP  (cytosol)
   Genes: (JANN_RS08250 and JANN_RS09050 and JANN_RS16825) or JANN_RS08390
   KEGG R04726

4. (3R)-3-Hydroxytetradecanoyl-[acyl-carrier-protein]:NADP+ oxidoreductase, EC 1.1.1.100, 2.3.1.85, 2.3.1.86
   NADP + HMA <-> NADPH + 3-oxotetradecanoyl-acp  (cytosol)
   Genes: JANN_RS08235 and JANN_RS06830 and JANN_RS07400 and JANN_RS07740 and JANN_RS19125 and JANN_RS11525 and JANN_RS19315 and JANN_RS11495 and JANN_RS19915 and JANN_RS06705 and JANN_RS13270 and JANN_RS19180
   KEGG R04566

5. [Acyl-carrier-protein] acetyltransferase
   CoA + H+ + hexadecanoyl-acp <-> Palmitoyl-CoA + ACP  (cytosol)
   Genes: JANN_RS08225

6. Malonyl-CoA:[acyl-carrier-protein] S-malonyltransferase, EC 2.3.1.39, 2.3.1.85, 2.3.1.86
   H+ + Malonyl-CoA + ACP <-> CoA + Malonyl-acyl-carrierprotein-  (cytosol)
   Genes: JANN_RS08225
   KEGG R01626

7. butyryl-[acyl-carrier protein]:malonyl-[acyl-carrier-protein] C-acyltransferase (decarboxylating), EC 2.3.1.179, 2.3.1.180, 2.3.1.41
   Butyryl-ACP + Malonyl-acyl-carrierprotein- -> CO2 + 3-Oxohexanoyl-[acp] + ACP  (cytosol)
   Genes: (JANN_RS08250 and JANN_RS16825 and JANN_RS09050) or JANN_RS08390
   KEGG R04952

8. (3R)-3-Hydroxyhexanoyl-[acyl-carrier-protein]:NADP+ oxidoreductase, EC 1.1.1.100, 2.3.1.85, 2.3.1.86
   NADP + D-3-Hydroxyhexanoyl-[acp] <-> NADPH + 3-Oxohexanoyl-[acp]  (cytosol)
   Genes: JANN_RS08235 and JANN_RS06830 and JANN_RS07400 and JANN_RS07740 and JANN_RS13270 and JANN_RS11525 and JANN_RS19315 and JANN_RS11495 and JANN_RS19915 and JANN_RS06705 and JANN_RS19125 and JANN_RS19180
   KEGG R04953

9. acetyl-CoA:[acyl-carrier-protein] S-acetyltransferase, EC 2.3.1.179, 2.3.1.180, 2.3.1.38
   Acetyl-CoA + ACP <-> CoA + Acetyl-ACP  (cytosol)
   Genes: JANN_RS08250 and JANN_RS16825 and JANN_RS09050
   KEGG R01624

10. Acyl-[acyl-carrier-protein]:malonyl-[acyl-carrier-protein] C-acyltransferase (decarboxylating), EC 2.3.1.179, 2.3.1.180, 2.3.1.41
   Malonyl-acyl-carrierprotein- + Acetyl-ACP -> CO2 + Acetoacetyl-ACP + ACP  (cytosol)
   Genes: (JANN_RS08250 and JANN_RS16825 and JANN_RS09050) or JANN_RS08390
   KEGG R04355

11. (3R)-3-Hydroxybutanoyl-[acyl-carrier protein]:NADP+ oxidoreductase, EC 1.1.1.100, 2.3.1.85, 2.3.1.86
   NADP + (R)-3-Hydroxybutanoyl-[acyl-carrier protein] <-> NADPH + Acetoacetyl-ACP  (cytosol)
   Genes: JANN_RS08235 and JANN_RS07400 and JANN_RS07740 and JANN_RS13270 and JANN_RS11525 and JANN_RS19315 and JANN_RS11495 and JANN_RS19915 and JANN_RS06705 and JANN_RS06830 and JANN_RS19125 and JANN_RS19180
   KEGG R04533

12. fatty-acyl-ACP synthase (n-C14:0ACP), mitochondrial
   H2O + 2 NADP + CO2 + Myristoyl-ACP + ACP -> 2 NADPH + 2 H+ + Dodecanoyl-ACP + Malonyl-acyl-carrierprotein-  (cytosol)

13. hexanoyl-[acyl-carrier protein]:malonyl-[acyl-carrier-protein] C-acyltransferase (decarboxylating), EC 2.3.1.179, 2.3.1.180, 2.3.1.41
   H+ + Hexanoyl-ACP + Malonyl-acyl-carrierprotein- -> CO2 + 3-oxooctanoyl-acp + ACP  (cytosol)
   Genes: (JANN_RS08250 and JANN_RS16825 and JANN_RS09050) or JANN_RS08390
   KEGG R04957

14. (3R)-3-Hydroxyoctanoyl-[acyl-carrier-protein]:NADP+ oxidoreductase, EC 1.1.1.100, 2.3.1.85, 2.3.1.86
   NADP + (R)-3-Hydroxyoctanoyl-[acyl-carrier protein] <-> NADPH + H+ + 3-oxooctanoyl-acp  (cytosol)
   Genes: JANN_RS08235 and JANN_RS07400 and JANN_RS07740 and JANN_RS19125 and JANN_RS11525 and JANN_RS19315 and JANN_RS11495 and JANN_RS19915 and JANN_RS06705 and JANN_RS06830 and JANN_RS13270 and JANN_RS19180
   KEGG R04536

15. Decanoyl-[acyl-carrier protein]:malonyl-[acyl-carrier-protein] C-acyltransferase (decarboxylating), EC 2.3.1.179, 2.3.1.180, 2.3.1.41
   Decanoyl-ACP + Malonyl-acyl-carrierprotein- -> CO2 + 3-oxododecanoyl-acp + ACP  (cytosol)
   Genes: (JANN_RS08250 and JANN_RS09050 and JANN_RS16825) or JANN_RS08390
   KEGG R04963

16. (3R)-3-Hydroxydodecanoyl-[acyl-carrier-protein]:NADP+ oxidoreductase, EC 1.1.1.100, 2.3.1.85, 2.3.1.86
   NADP + D-3-Hydroxydodecanoyl-[acp] <-> NADPH + 3-oxododecanoyl-acp  (cytosol)
   Genes: JANN_RS08235 and JANN_RS06830 and JANN_RS07400 and JANN_RS07740 and JANN_RS13270 and JANN_RS11525 and JANN_RS19315 and JANN_RS11495 and JANN_RS19915 and JANN_RS06705 and JANN_RS19125 and JANN_RS19180
   KEGG R04964

17. Tetradecanoyl-[acyl-carrier protein]:malonyl-[acyl-carrier-protein] C-acyltransferase (decarboxylating), EC 2.3.1.179, 2.3.1.180, 2.3.1.41
   Myristoyl-ACP + Malonyl-acyl-carrierprotein- -> CO2 + 3-oxohexadecanoyl-acp + ACP  (cytosol)
   Genes: (JANN_RS08250 and JANN_RS09050 and JANN_RS16825) or JANN_RS08390
   KEGG R04968

18. (3R)-3-Hydroxypalmitoyl-[acyl-carrier-protein]:NADP+ oxidoreductase, EC 1.1.1.100, 2.3.1.85, 2.3.1.86
   NADP + R-3-hydroxypalmitoyl-acyl-carrierprotein- <-> NADPH + 3-oxohexadecanoyl-acp  (cytosol)
   Genes: JANN_RS08235 and JANN_RS07400 and JANN_RS07740 and JANN_RS19125 and JANN_RS11525 and JANN_RS19315 and JANN_RS11495 and JANN_RS19915 and JANN_RS06705 and JANN_RS06830 and JANN_RS13270 and JANN_RS19180
   KEGG R04543

19. Octanoyl-[acyl-carrier protein]:malonyl-[acyl-carrier-protein] C-acyltransferase (decarboxylating), EC 2.3.1.179, 2.3.1.180, 2.3.1.41
   Octanoyl-ACP + Malonyl-acyl-carrierprotein- -> CO2 + 3-oxodecanoyl-acp + ACP  (cytosol)
   Genes: (JANN_RS08250 and JANN_RS16825 and JANN_RS09050) or JANN_RS08390
   KEGG R04960

20. (3R)-3-Hydroxydecanoyl-[acyl-carrier-protein]:NADP+ oxidoreductase, EC 1.1.1.100, 2.3.1.85, 2.3.1.86
   NADP + (R)-3-Hydroxydecanoyl-[acyl-carrier protein] <-> NADPH + H+ + 3-oxodecanoyl-acp  (cytosol)
   Genes: JANN_RS08235 and JANN_RS07400 and JANN_RS07740 and JANN_RS19125 and JANN_RS11525 and JANN_RS19315 and JANN_RS11495 and JANN_RS19915 and JANN_RS06705 and JANN_RS06830 and JANN_RS13270 and JANN_RS19180
   KEGG R04534

21. Decanoyl-[acyl-carrier protein]:malonyl-CoA C-acyltransferase(decarboxylating, oxoacyl- and enoyl-reducing), EC 1.3.1.9, 2.3.1.86
   NADH + 2 H+ + (2E)-Decenoyl-[acp] -> NAD + Decanoyl-ACP  (cytosol)
   Genes: JANN_RS08395 and JANN_RS12530
   KEGG R04961

22. Butyryl-[acyl-carrier protein]:malonyl-CoA C-acyltransferase(decarboxylating, oxoacyl- and enoyl-reducing), EC 1.3.1.9, 2.3.1.86
   NADH + 2 H+ + But-2-enoyl-[acyl-carrier protein] -> NAD + Butyryl-ACP  (cytosol)
   Genes: JANN_RS08395 and JANN_RS12530
   KEGG R04429

23. rxn07579, EC 1.3.1.-, 1.3.1.9
   NADH + H+ + (2E)-Octadecenoyl-[acp] <-> NAD + Stearoyl-[acyl-carrier protein]  (cytosol)
   Genes: JANN_RS08395 and JANN_RS12530
   KEGG R07765

24. fatty-acid--CoA ligase (hexadecenoate), peroxisomal
   ATP + CoA + hexadecenoate -> PPi + AMP + Hexadecenoyl-CoA  (cytosol)
   Genes: JANN_RS14765 and JANN_RS15805 and JANN_RS07940 and JANN_RS06775 and JANN_RS20370 and JANN_RS06395

25. Octanoyl-[acyl-carrier protein]:malonyl-CoA C-acyltransferase(decarboxylating, oxoacyl- and enoyl-reducing), EC 1.3.1.9, 2.3.1.86
   NADH + H+ + (2E)-Octenoyl-[acp] -> NAD + Octanoyl-ACP  (cytosol)
   Genes: JANN_RS08395 and JANN_RS12530
   KEGG R04958

26. Palmitate:CoA ligase (AMP-forming), EC 6.2.1.3
   ATP + CoA + Palmitate -> PPi + AMP + H+ + Palmitoyl-CoA  (cytosol)
   Genes: JANN_RS14765 and JANN_RS15805 and JANN_RS07940 and JANN_RS06775 and JANN_RS20370 and JANN_RS06395
   KEGG R01280

27. Hexadecanoyl-[acyl-carrier protein]:malonyl-CoA C-acyltransferase(decarboxylating, oxoacyl- and enoyl-reducing), EC 1.3.1.9, 2.3.1.86
   NADH + H+ + (2E)-Hexadecenoyl-[acp] -> NAD + hexadecanoyl-acp  (cytosol)
   Genes: JANN_RS08395 and JANN_RS12530
   KEGG R04969

28. Tetradecanoyl-[acyl-carrier protein]:malonyl-CoA C-acyltransferase(decarboxylating, oxoacyl- and enoyl-reducing), EC 1.3.1.9, 2.3.1.86
   NADH + 2 H+ + (2E)-Tetradecenoyl-[acp] -> NAD + Myristoyl-ACP  (cytosol)
   Genes: JANN_RS08395 and JANN_RS12530
   KEGG R04966

29. Hexanoyl-[acyl-carrier protein]:malonyl-CoA C-acyltransferase(decarboxylating, oxoacyl- and enoyl-reducing), EC 1.3.1.9, 2.3.1.86
   NADH + H+ + (2E)-Hexenoyl-[acp] -> NAD + Hexanoyl-ACP  (cytosol)
   Genes: JANN_RS08395 and JANN_RS12530
   KEGG R04955